MapMan bin: Protein modification > phosphorylation > TKL protein kinase superfamily > receptor-like protein kinase (RLCK-II)
Species: Malus domestica
Database: MapMan bin assignment (PLAZA 5.0)
Identifier: 18.4.1.33
Parent bin: Protein modification > phosphorylation > TKL protein kinase superfamily

Genes assigned to this bin (2):
- MD04G1174400
- MD12G1188000
